Organism: Panicum hallii
Source: MapMan bin assignment (PLAZA 5.0)

Actin filament protein (8):
Pahal.3G087400, Pahal.5G008900, Pahal.8G032100, Pahal.3G039100, Pahal.3G262200, Pahal.9G111600, Pahal.9G191700, Pahal.5G078500

Actin polymerisation (63):
Pahal.1G045000, Pahal.1G100400, Pahal.1G286400, Pahal.1G292800, Pahal.1G338201, Pahal.1G373900, Pahal.1G385300, Pahal.1G430200, Pahal.1G447800, Pahal.1G459200, Pahal.2G317700, Pahal.2G332800, Pahal.2G373900, Pahal.2G400600, Pahal.2G431800, Pahal.2G435500, Pahal.2G482500, Pahal.3G084300, Pahal.3G093500, Pahal.3G122200, Pahal.3G161400, Pahal.3G208100, Pahal.3G473400, Pahal.4G058000, Pahal.4G318400,
Pahal.4G324600, Pahal.5G018300, Pahal.5G056900, Pahal.5G150500, Pahal.5G166100, Pahal.5G223300, Pahal.5G239100, Pahal.5G285000, Pahal.5G376000, Pahal.5G450100, Pahal.5G505100, Pahal.5G516700, Pahal.5G537200, Pahal.6G022100, Pahal.6G027000, Pahal.6G110800, Pahal.6G208700, Pahal.7G003300, Pahal.7G179200, Pahal.7G216800, Pahal.7G248100, Pahal.7G280600, Pahal.8G182900, Pahal.8G209800, Pahal.9G011600,
Pahal.9G031300, Pahal.9G031400, Pahal.9G035000, Pahal.9G064900, Pahal.9G338300, Pahal.9G412800, Pahal.9G447500, Pahal.9G459500, Pahal.9G498200, Pahal.9G512000, Pahal.9G535200, Pahal.9G562900, Pahal.9G608000

Actin (7):
Pahal.3G049600, Pahal.2G466300, Pahal.8G057800, Pahal.6G222000, Pahal.5G120200, Pahal.9G455100, Pahal.9G108300

Myosin motor protein activities (26):
Pahal.1G377700, Pahal.1G419500, Pahal.1G447300, Pahal.2G108400, Pahal.2G153600, Pahal.2G198600, Pahal.2G362200, Pahal.2G410200, Pahal.3G010200, Pahal.3G199100, Pahal.3G237600, Pahal.3G387500, Pahal.5G138500, Pahal.5G183600, Pahal.5G267700, Pahal.6G106900, Pahal.8G011000, Pahal.9G001900, Pahal.9G049400, Pahal.9G088800, Pahal.9G119400, Pahal.9G212200, Pahal.9G251500, Pahal.9G294900, Pahal.9G525000,
Pahal.9G594000

Actin-membrane compartment interaction (12):
Pahal.2G487300, Pahal.2G500900, Pahal.3G098700, Pahal.3G134000, Pahal.3G246400, Pahal.3G490600, Pahal.5G000800, Pahal.5G100500, Pahal.5G486700, Pahal.5G486800, Pahal.9G159100, Pahal.9G245500

MapMan bin: Cytoskeleton organisation > microfilament network
Identifier: 20.2
Parent bin: Cytoskeleton organisation
Child terms with annotated genes: Cytoskeleton organisation > microfilament network > actin filament protein (8); Cytoskeleton organisation > microfilament network > actin polymerisation (63); Cytoskeleton organisation > microfilament network > actin organisation (7); Cytoskeleton organisation > microfilament network > myosin microfilament-based motor protein activities (26); Cytoskeleton organisation > microfilament network > actin-membrane compartment interaction (12)
